Taurine and hypotaurine metabolism - Halopseudomonas pelagia
KEGG pathway hpeg00430
Organism: Halopseudomonas pelagia (Prokaryotes > Bacteria > other Gammaproteobacteria > Halopseudomonas)
Genes are placed on KEGG's reference pathway by orthology. The organism may not use every step.
Class: Metabolism > Metabolism of other amino acids

Phosphate acetyltransferase-acetate kinase pathway, acetyl-CoA => acetate (module M00579, complete in this genome):
1) Acetyl-CoA <=> Acetyl phosphate. Acetyl-CoA + Orthophosphate <=> CoA + Acetyl phosphate (R00230, EC 2.3.1.8). Catalysed by phosphate acetyltransferase: EAO82_18610.
2) Acetyl phosphate <=> Acetate. ATP + Acetate <=> ADP + Acetyl phosphate (R00315, EC 2.7.2.1). Catalysed by acetate kinase: EAO82_18605.

Further reactions:
* Sulfoacetaldehyde => 2-Hydroxyethanesulfonate. Sulfoacetaldehyde + NADPH + H+ <=> 2-Hydroxyethanesulfonate + NADP+ (R02600, EC 1.1.1.313). Catalysed by sulfoacetaldehyde reductase: EAO82_01580.
* L-Glutamate => 2-Oxoglutarate. L-Glutamate + NAD+ + H2O <=> 2-Oxoglutarate + Ammonia + NADH + H+ (R00243, EC 1.4.1.2). Catalysed by glutamate dehydrogenase: EAO82_14830.
* Taurine => 5-L-Glutamyl-taurine. (5-L-Glutamyl)-peptide + Taurine <=> Peptide + 5-L-Glutamyl-taurine (R01687, EC 2.3.2.2). Catalysed by gamma-glutamyltranspeptidase / glutathione hydrolase: EAO82_07140, ggt (EAO82_02765), ggt (EAO82_04155).
* L-Alanine <=> Pyruvate. L-Alanine + NAD+ + H2O <=> Pyruvate + Ammonia + NADH + H+ (R00396, EC 1.4.1.1). Catalysed by alanine dehydrogenase: ald (EAO82_19350).

Modules complete in this genome:
* Phosphate acetyltransferase-acetate kinase pathway, acetyl-CoA => acetate (M00579)
